L-cysteine biosynthesis in Marinobacter oulmenensis

Class: Amino-acid biosynthesis. Proteins placed by automatic annotation (unreviewed entries).

Sub-pathway: L-cysteine from L-serine
Step 2 of 2: cysteine synthase (EC 2.5.1.47). Genes: HNR38_001983 (A0A840U6V7), HNR38_000076 (A0A840UFJ6)
  O-acetyl-L-serine + hydrogen sulfide = L-cysteine + acetate [RHEA:14829]
